Inositol phosphate metabolism - Pseudomonas alvandae SWRI17
KEGG pathway palv00562
Organism: Pseudomonas alvandae SWRI17 (Prokaryotes > Bacteria > other Gammaproteobacteria > Pseudomonas)
Derived from the reference map by orthology, which does not show that the pathway is active here.
Class: Metabolism > Carbohydrate metabolism

[Reactions]
  1D-myo-Inositol 3-phosphate => myo-Inositol. 1D-myo-Inositol 3-phosphate + H2O <=> myo-Inositol + Orthophosphate (R01187, EC 3.1.3.25). Catalysed by myo-inositol-1(or 4)-monophosphatase: KSS97_23880.
  Inositol 1-phosphate => myo-Inositol. Inositol 1-phosphate + H2O <=> myo-Inositol + Orthophosphate (R01185, EC 3.1.3.25). Catalysed by myo-inositol-1(or 4)-monophosphatase: KSS97_23880.
  myo-Inositol <=> 2,4,6/3,5-Pentahydroxycyclohexanone. myo-Inositol + NAD+ <=> 2,4,6/3,5-Pentahydroxycyclohexanone + NADH + H+ (R01183, EC 1.1.1.18). Catalysed by myo-inositol 2-dehydrogenase / D-chiro-inositol 1-dehydrogenase: KSS97_12010, KSS97_16490, KSS97_18155, iolG (KSS97_18355).
  2,4,6/3,5-Pentahydroxycyclohexanone <=> 3D-3,5/4-Trihydroxycyclohexane-1,2-dione. 2,4,6/3,5-Pentahydroxycyclohexanone <=> 3D-3,5/4-Trihydroxycyclohexane-1,2-dione + H2O (R02782, EC 4.2.1.44). Catalysed by inosose dehydratase: iolE (KSS97_11985), KSS97_14660.
  3D-3,5/4-Trihydroxycyclohexane-1,2-dione => 5-Deoxy-D-glucuronate. 3D-3,5/4-Trihydroxycyclohexane-1,2-dione + H2O <=> 5-Deoxy-D-glucuronate (R08603, EC 3.7.1.22). Catalysed by 3D-(3,5/4)-trihydroxycyclohexane-1,2-dione acylhydrolase (decyclizing): iolD (KSS97_12005).
  5-Deoxy-D-glucuronate <=> 2-Deoxy-5-keto-D-gluconic acid (R08503, EC 5.3.1.30). Catalysed by 5-deoxy-glucuronate isomerase: iolB (KSS97_11990).
  2-Deoxy-5-keto-D-gluconic acid => 2-Deoxy-5-keto-D-gluconic acid 6-phosphate. 2-Deoxy-5-keto-D-gluconic acid + ATP <=> 2-Deoxy-5-keto-D-gluconic acid 6-phosphate + ADP (R05661, EC 2.7.1.92). Catalysed by 5-dehydro-2-deoxygluconokinase: iolC (KSS97_11980).
  3-Oxopropanoate => Acetyl-CoA. 3-Oxopropanoate + CoA + NAD+ <=> Acetyl-CoA + CO2 + NADH + H+ (R00705, EC 1.2.1.18, 1.2.1.27). Catalysed by malonate-semialdehyde dehydrogenase (acetylating) / methylmalonate-semialdehyde dehydrogenase: KSS97_04700, KSS97_04765, KSS97_11995.
  3-Oxopropanoate => Acetyl-CoA. 3-Oxopropanoate + CoA + NADP+ <=> Acetyl-CoA + CO2 + NADPH + H+ (R00706, EC 1.2.1.18). Catalysed by malonate-semialdehyde dehydrogenase (acetylating) / methylmalonate-semialdehyde dehydrogenase: KSS97_04700, KSS97_04765, KSS97_11995.
  Glycerone phosphate => D-Glyceraldehyde 3-phosphate. D-Glyceraldehyde 3-phosphate <=> Glycerone phosphate (R01015, EC 5.3.1.1). Catalysed by triosephosphate isomerase (TIM): tpiA (KSS97_05080).
  myo-Inositol 4-phosphate => myo-Inositol. myo-Inositol 4-phosphate + H2O <=> myo-Inositol + Orthophosphate (R01186, EC 3.1.3.25). Catalysed by myo-inositol-1(or 4)-monophosphatase: KSS97_23880.
  Phytic acid => D-myo-Inositol 1,2,4,5,6-pentakisphosphate. Phytic acid + H2O <=> D-myo-Inositol 1,2,4,5,6-pentakisphosphate + Orthophosphate (R03371, EC 3.1.3.8). Catalysed by 3-phytase: KSS97_15710.
  1D-chiro-Inositol <=> 1-Keto-D-chiro-inositol. 1D-chiro-Inositol + NAD+ <=> 1-Keto-D-chiro-inositol + NADH + H+ (R09951, EC 1.1.1.369). Catalysed by myo-inositol 2-dehydrogenase / D-chiro-inositol 1-dehydrogenase: KSS97_12010, KSS97_16490, KSS97_18155, iolG.
  1-Keto-D-chiro-inositol <=> 2,4,6/3,5-Pentahydroxycyclohexanone (R09952, EC 5.3.99.11). Catalysed by 2-keto-myo-inositol isomerase: KSS97_12000.

[Compounds on the reference map, across all species]
Acetyl-CoA; D-Glucose 6-phosphate; Glycerone phosphate; D-Glyceraldehyde 3-phosphate; myo-Inositol; D-Glucuronate; 3-Oxopropanoate; D-Tagaturonate; 1,2-Diacyl-sn-glycerol; 2,4,6/3,5-Pentahydroxycyclohexanone; Inositol 1-phosphate; 1-Phosphatidyl-D-myo-inositol; Phytic acid; 1D-myo-Inositol 1,4-bisphosphate; 1D-myo-Inositol 1,3,4-trisphosphate; D-myo-Inositol 1,4,5-trisphosphate; 1D-myo-Inositol 1,3,4,5-tetrakisphosphate; 1-Phosphatidyl-1D-myo-inositol 4-phosphate; 1D-myo-Inositol 1,3,4,5,6-pentakisphosphate; myo-Inositol 4-phosphate; D-Bornesitol; L-Bornesitol; 1D-myo-Inositol 3-phosphate; D-myo-Inositol 1,3-bisphosphate; D-myo-Inositol 3,4-bisphosphate; 3D-3,5/4-Trihydroxycyclohexane-1,2-dione; 1D-myo-Inositol 1,3,4,6-tetrakisphosphate; 1D-myo-Inositol 3,4,5,6-tetrakisphosphate; 1-Phosphatidyl-1D-myo-inositol 3-phosphate; D-myo-Inositol 1,2,4,5,6-pentakisphosphate; Inositol 1,2,3,5,6-pentakisphosphate; 1-Phosphatidyl-D-myo-inositol 4,5-bisphosphate; Phosphatidylinositol-3,4,5-trisphosphate; scyllo-Inositol; 2-Deoxy-5-keto-D-gluconic acid; 2-Deoxy-5-keto-D-gluconic acid 6-phosphate; 1-Phosphatidyl-1D-myo-inositol 3,4-bisphosphate; 1D-myo-Inositol 1,4,5,6-tetrakisphosphate; 1-Phosphatidyl-1D-myo-inositol 3,5-bisphosphate; 1-Phosphatidyl-1D-myo-inositol 5-phosphate; 5-Deoxy-D-glucuronate; CDP-1L-myo-inositol; Bis(1L-myo-inositol)-3,1'-phosphate 1-phosphate; 1D-chiro-Inositol; 1-Keto-D-chiro-inositol; 3-Dehydro-scyllo-inosose; 5-Dehydro-L-gluconate

[Related pathways]
  Glycolysis / Gluconeogenesis; Citrate cycle (TCA cycle); Pentose and glucuronate interconversions; Glycerophospholipid metabolism
